A KEGG organism pathway
Organism: Streptomyces griseofuscus (Prokaryotes > Bacteria > Actinomycetota > Streptomyces)
Genes are placed on KEGG's reference pathway by orthology. The organism may not use every step.

Interactions and regulation (reference wiring, genes placed by orthology)
- Key: -> activation, -| inhibition, => induced expression, =| repressed expression, --- binding, -+- dissociation, ..> indirect effect, -/- lost interaction, ... state change.
- HEP81_02666 [MMAB] -> Cob(II)alamin (binding/association)
- Cobamide coenzyme -> HEP81_02126 [MUT]/HEP81_02127 [MUT]
- Cobamide coenzyme --- meaB/HEP81_02128 [MMAA]
- meaB/HEP81_02128 [MMAA] --- HEP81_02126 [MUT]/HEP81_02127 [MUT]

Genes
- HEP81_02666: cob(I)yrinic acid a,c-diamide adenosyltransferase [K00798; EC 2.5.1.17]
- HEP81_02128: methylmalonyl Co-A mutase-associated GTPase MeaB [K07588; EC 3.6.5.-]
- meaB (HEP81_02647): methylmalonyl Co-A mutase-associated GTPase MeaB [K07588; EC 3.6.5.-]
- HEP81_02126: methylmalonyl-CoA mutase subunit beta [K01847; EC 5.4.99.2]
- HEP81_02127: methylmalonyl-CoA mutase [K01847; EC 5.4.99.2]
- metH_1 (HEP81_06118): methionine synthase [K00548; EC 2.1.1.13]
- metH_2 (HEP81_07926): methionine synthase [K00548; EC 2.1.1.13]

Name of this pathway: Cobalamin transport and metabolism - Streptomyces griseofuscus
KEGG pathway sgf04980
Class: Organismal Systems > Digestive system
